Molybdopterin biosynthesis in Streptomyces mexicanus

Class: Cofactor biosynthesis. Proteins placed by automatic annotation (unreviewed entries).

Member: molybdopterin molybdotransferase (EC 2.10.1.1). Genes: H1R13_13375 (A0A7X1LQH0), H1R13_32395 (A0A7X1LTP4)
  adenylyl-molybdopterin + molybdate = Mo-molybdopterin + AMP + H(+) [RHEA:35047]
Member: GTP 3',8-cyclase (EC 4.1.99.22). Genes: moaA (H1R13_16555, A0A7X1LSM2)
  GTP + AH2 + S-adenosyl-L-methionine = (8S)-3',8-cyclo-7,8-dihydroguanosine 5'-triphosphate + 5'-deoxyadenosine + L-methionine + A + H(+) [RHEA:49576]
Member: cyclic pyranopterin monophosphate synthase (EC 4.6.1.17). Genes: moaC (H1R13_32390, A0A7X1LU38)
  (8S)-3',8-cyclo-7,8-dihydroguanosine 5'-triphosphate = cyclic pyranopterin phosphate + diphosphate [RHEA:49580]
Other members. Genes: H1R13_32385 (A0A7X1LTS8)
